Organism: Arabidopsis halleri
Source: AhalleriCyc enzyme list, placed on PMN pathways by enzyme name (computationally predicted pathway/genome database)

Reactions in order:
1. α-linolenate + NADPH + dioxygen + H+ => (9Z,12Z)-15,16-epoxyoctadeca-9,12-dienoate + NADP+ + H2O (EC 1.14.13)
   enzyme: linolenate epoxidase, encoded by Ah1G12890, Ah3G04960, Ah6G04460, Ah6G04490, Ah2G12770
2. (9Z,12Z)-15,16-epoxyoctadeca-9,12-dienoate + H2O => (9Z,12Z)-15,16-dihydroxyoctadeca-9,12-dienoate (EC 3.3.2.10)
   no enzyme is linked to this step in the database
3. α-linolenate + dioxygen + NADPH + H+ => (12Z,15Z)-9,10-epoxyoctadeca-12,15-dienoate + NADP+ + H2O (EC 1.14.13)
   enzyme: linolenate epoxidase, encoded by Ah1G12890, Ah3G04960, Ah6G04460, Ah6G04490, Ah2G12770
4. (12Z,15Z)-9,10-epoxyoctadeca-12,15-dienoate + H2O => (12Z,15Z)-9,10-dihydroxyoctadeca-12,15-dienoate (EC 3.3.2.10)
   no enzyme is linked to this step in the database
5. α-linolenate + dioxygen + NADPH + H+ => (9Z,15Z)-12,13-epoxy-octadeca-9,15-dienoate + NADP+ + H2O (EC 1.14.13)
   enzyme: linolenate epoxidase, encoded by Ah1G12890, Ah3G04960, Ah6G04460, Ah6G04490, Ah2G12770
6. (9Z,15Z)-12,13-epoxy-octadeca-9,15-dienoate + H2O => (9Z,15Z)-12,13-dihydroxyoctadeca-9,15-dienoate (EC 3.3.2.10)
   no enzyme is linked to this step in the database
7. a [glycerolipid]-linoleate + 2 ferrocytochrome b5 + dioxygen + 2 H+ => a [glycerolipid]-vernolate + 2 ferricytochrome b5 + H2O (EC 1.14.18)
   enzyme: linoleate 12-epoxygenase, encoded by Ah1G12890, Ah3G04960, Ah6G04460, Ah6G04490, Ah2G12770
8. vernolate + NADPH + dioxygen + H+ => 9,10-12,13-diepoxyoctadecanoate + NADP+ + H2O (EC 1.14.13)
   enzyme: vernolate expoxidase, encoded by Ah1G12890, Ah3G04960, Ah6G04460, Ah6G04490, Ah2G12770
9. vernolate + H2O => (9Z)-12,13-dihydroxyoctadeca-9-enoate (EC 3.3.2.10)
   no enzyme is linked to this step in the database
10. (9Z)-12,13-dihydroxyoctadeca-9-enoate + dioxygen + NADPH + H+ => (9Z)-12,13,17-trihydroxyoctadeca-9-enoate + NADP+ + H2O (EC 1.14.13)
   no enzyme is linked to this step in the database
11. oleate + NADPH + dioxygen + H+ => 9,10-epoxystearate + NADP+ + H2O (EC 1.14.13)
   enzyme: oleate epoxidase, encoded by Ah1G12890, Ah3G04960, Ah6G04460, Ah6G04490, Ah2G12770

Genes (5): Ah1G12890, Ah3G04960, Ah6G04460, Ah6G04490, Ah2G12770

This is the pathway poly-hydroxy fatty acids biosynthesis

Identifier: PWY-6710
Synonyms: free fatty acid epoxidation via a P450
Pathway class: Hydroxylated Fatty Acid Biosynthesis
Linked pathways: 9,10-epoxystearate -> cutin biosynthesis
Evidence in the reference record: experimental
References: PMID 19120447

Summary (from the reference record of this pathway):
An Arabidopsis cytochrome P450, CYP77A4, was shown to catalyze expoxidation of free fatty acids, the first one of its kind characterized in plants [PMID 19120447]. The epoxides can be further metabolized by epoxide hydrolases and fatty acid hydroxylases to diols and poly-hydroxy fatty acids. Some of the derived metabolites are cutin monomers, i.e. 18-hydroxy-9,10-epoxystearate (see cutin biosynthesis), some others have antifungal properties possibly involved in plant defense, i.e. 12,13,17-trihydroxyoctadeca-9-enoate.
